A KEGG organism pathway
Organism: Serratia symbiotica (Prokaryotes > Bacteria > Enterobacteria > Serratia)
Genes are placed on KEGG's reference pathway by orthology. The organism may not use every step.

Genes
  tolC (SCc_599): outer membrane channel protein [K12340]
  SCc_466: preprotein translocase subunit SecD [K03072]
  SCc_467: preprotein translocase subunit SecF [K03074]
  SCc_728: preprotein translocase IISP family, membrane subunit [K03073]
  SCc_059: preprotein translocase IISP family, auxillary membrane component [K03075]
  SCc_669: membrane-embebed preprotein translocase subunit [K03076]
  yajC (SCc_465): SecYEG protein translocase auxillary subunit [K03210]
  yidC (SCc_760): preprotein translocase, membrane component [K03217]
  SCc_145: preprotein translocase subunit (ATPase) [K03070; EC 7.4.2.8]
  ftsY (SCc_689): Cell division protein ftsY [K03110]
  SCc_039: protein-export protein [K03071]
  ffh (SCc_172): Signal Recognition Particle (SRP) component with 4.5S RNA [K03106; EC 3.6.5.4]

This pathway is Bacterial secretion system - Serratia symbiotica.
KEGG pathway ssz03070
Class: Environmental Information Processing > Membrane transport

Gram-negative bacteria secrete a wide range of proteins whose functions include biogenesis of organelles, such as pilli and flagella, nutrient acquisition, virulence, and efflux of drugs and other toxins. Six distinct secretion systems have been shown to mediate protein export through the inner and outer membranes of Gram-negative bacteria. These pathways are highly conserved throughout the Gram-negative bacterial species. In Gram-positive bacteria, secreted proteins are commonly translocated across the single membrane by the Sec pathway or the two-arginine (Tat) pathway.
